Nicotinate and nicotinamide metabolism - Halobaculum magnesiiphilum
KEGG pathway hmp00760
Organism: Halobaculum magnesiiphilum (Prokaryotes > Archaea > Methanobacteriota > Halobaculum)
The steps and any description are KEGG's general ones. This genome's genes are matched to them by orthology.
Class: Metabolism > Metabolism of cofactors and vitamins

Reactions:
  Nicotinate D-ribonucleotide <=> Deamino-NAD+. ATP + Nicotinate D-ribonucleotide <=> Diphosphate + Deamino-NAD+ (R03005, EC 2.7.7.1). Catalysed by nicotinamide-nucleotide adenylyltransferase: K6T50_14075.
  Deamino-NAD+ => NAD+. ATP + Deamino-NAD+ + Ammonia <=> AMP + Diphosphate + NAD+ (R00189, EC 6.3.1.5). Catalysed by NAD+ synthase: K6T50_07805.
  Succinate semialdehyde => Succinate. Succinate semialdehyde + NAD+ + H2O <=> Succinate + NADH + H+ (R00713, EC 1.2.1.16). Catalysed by succinate-semialdehyde dehydrogenase / glutarate-semialdehyde dehydrogenase: K6T50_04045.
  Succinate semialdehyde => Succinate. Succinate semialdehyde + NADP+ + H2O <=> Succinate + NADPH + H+ (R00714, EC 1.2.1.16, 1.2.1.79). Catalysed by succinate-semialdehyde dehydrogenase / glutarate-semialdehyde dehydrogenase: K6T50_04045.
  Methylitaconate <=> 2,3-Dimethylmaleate (R03070, EC 5.3.3.6). Catalysed by methylitaconate Delta-isomerase: K6T50_03825.
  Nicotinate D-ribonucleotide <=> Nicotinate. Nicotinate D-ribonucleotide + Diphosphate + ADP + Orthophosphate <=> Nicotinate + 5-Phospho-alpha-D-ribose 1-diphosphate + ATP + H2O + H+ (R01724, EC 6.3.4.21). Catalysed by nicotinate phosphoribosyltransferase: K6T50_08185.
  Nicotinate D-ribonucleotide => Nicotinate D-ribonucleoside. Nicotinate D-ribonucleotide + H2O <=> Nicotinate D-ribonucleoside + Orthophosphate (R03346, EC 3.1.3.5). Catalysed by 5'/3'-nucleotidase: surE (K6T50_05615), surE (K6T50_09030).
  Nicotinamide D-ribonucleotide <=> NAD+. ATP + Nicotinamide D-ribonucleotide <=> Diphosphate + NAD+ (R00137, EC 2.7.7.1). Catalysed by nicotinamide-nucleotide adenylyltransferase: K6T50_14075.
  NAD+ => NADP+. ATP + NAD+ <=> ADP + NADP+ (R00104, EC 2.7.1.23). Catalysed by NAD+ kinase: K6T50_12980, K6T50_14015.
  NAD+ => Nicotinamide. NAD+ + Histone N6-acetyl-L-lysine + H2O <=> Nicotinamide + Histone-L-lysine + O-Acetyl-ADP-ribose + H+ (R10633, EC 2.3.1.286). Catalysed by NAD-dependent protein deacetylase/lipoamidase: K6T50_11345.
  NAD+ => Nicotinamide. NAD+ + Protein N6-acetyl-L-lysine + H2O <=> Nicotinamide + Protein lysine + O-Acetyl-ADP-ribose + H+ (R10634, EC 2.3.1.286). Catalysed by NAD-dependent protein deacetylase/lipoamidase: K6T50_11345.
  Nicotinamide D-ribonucleotide => Nicotinate D-ribonucleotide. Nicotinamide D-ribonucleotide + H2O <=> Nicotinate D-ribonucleotide + Ammonia (R02322, EC 3.5.1.42). Catalysed by nicotinamide-nucleotide amidase: K6T50_10505.
  Nicotinamide D-ribonucleotide => Nicotinamide-beta-riboside. Nicotinamide D-ribonucleotide + H2O <=> Nicotinamide-beta-riboside + Orthophosphate (R02323, EC 3.1.3.5). Catalysed by 5'/3'-nucleotidase: surE.
